NAD(+) biosynthesis in Haloterrigena turkmenica DSM 5511

Class: Cofactor biosynthesis. Proteins placed by automatic annotation (unreviewed entries).

Sub-pathway: NAD(+) from deamido-NAD(+) (ammonia route)
Step 1 of 1: NAD(+) synthase (EC 6.3.1.5). Genes: Htur_3513 (D2RQJ8), nadE (Htur_0476, D2RVL0)
  deamido-NAD(+) + NH4(+) + ATP = AMP + diphosphate + NAD(+) + H(+) [RHEA:21188]

Sub-pathway: NAD(+) from nicotinamide D-ribonucleotide
Step 1 of 1: nicotinamide-nucleotide adenylyltransferase (EC 2.7.7.1). Genes: Htur_0861 (D2RXS2)
  beta-nicotinamide D-ribonucleotide + ATP + H(+) = diphosphate + NAD(+) [RHEA:21360]

Sub-pathway: quinolinate from iminoaspartate
Step 1 of 1: quinolinate synthase (EC 2.5.1.72). Genes: nadA (Htur_0530, D2RVR4)
  iminosuccinate + dihydroxyacetone phosphate = quinolinate + phosphate + 2 H2O + H(+) [RHEA:25888]

Sub-pathway: nicotinate D-ribonucleotide from quinolinate
Step 1 of 1: nicotinate-nucleotide diphosphorylase (carboxylating) (EC 2.4.2.19). Genes: Htur_0528 (D2RVR2)
  nicotinate beta-D-ribonucleotide + CO2 + diphosphate = quinolinate + 5-phospho-alpha-D-ribose 1-diphosphate + 2 H(+) [RHEA:12733]

Not placed at a step:
Other members. Genes: Htur_0529 (D2RVR3)
